One subsystem of EMBL GEMs Streptomyces niveus SCSIO 3406, a genome-scale metabolic model of Streptomyces niveus SCSIO 3406: 4 reactions and 4 genes.
The model file names no subsystems; reactions are grouped by the subsystem or pathway that their identifiers have in BiGG, VMH, KEGG or MetaCyc, so a group may be only a fragment of its pathway.

- CTP + H+ + H2O → Ammonium + UTP in the cytosol. DCTP deaminase (EC 3.5.4.13), encoded by WP_078075951.1.
- Cytidine + ITP → CMP + H+ + IDP in the cytosol. ITP:cytidine 5'-phosphotransferase (EC 2.7.1.48), encoded by WP_078073654.1 or WP_078074473.1.
- DUMP + H+ + 5,10-Methylenetetrahydrofolate + NADPH → DTMP + NADP+ + 5,6,7,8-Tetrahydrofolate in the cytosol. Thymidylate synthase (FAD dependent) (EC 2.1.1.148), encoded by WP_078074760.1.
- ITP + Uridine → H+ + IDP + UMP in the cytosol. Uridine kinase (ITP:Uridine) (EC 2.7.1.48), encoded by WP_078073654.1 or WP_078074473.1.

Subsystem: Pyrimidine metabolism